MapMan bin: Nucleotide metabolism > purines > catabolism > allantoinase
Species: Malus domestica
Database: MapMan bin assignment (PLAZA 5.0)
Identifier: 6.1.5.7
Parent bin: Nucleotide metabolism > purines > catabolism

Genes assigned to this bin (2):
- MD00G1095000
- MD05G1314100
